Target: Znf667
Organism: Mus musculus (translated from human by orthology)
Evidence: text mining, prediction, high-throughput screens or automatic expansion of pathway diagrams; not curated as such by hand
Identifier: Q2TL60
Protein name: Zinc finger protein 667

Text-mined or predicted regulation:
1. Hif1a (Hypoxia-inducible factor 1-alpha) induces transcription of Znf667 [ExTRI; PMID 24349374]
2. Znf667 (Zinc finger protein 667) induces transcription of Znf667 [ExTRI; PMID 20488243]
3. Transcription factors without a cited paper, each regulates transcription of Znf667: E2f1, Egr1, Esr1, Mitf [PAZAR, DoRothEA confidence D]; Zfp110, Zfp369 [ReMap, DoRothEA confidence D]